Organism: Rattus norvegicus (translated from human by orthology)
Evidence: text mining, prediction, high-throughput screens or automatic expansion of pathway diagrams; not curated as such by hand

Text-mined or predicted regulation:
Transcription factors without a cited paper, each regulates transcription of [this gene product]: Egr1 [PAZAR, DoRothEA confidence D]

Target: Nherf4
Identifier: A0A8I6GHV2